Teichoic acid biosynthesis in Halanaerobium hydrogeniformans

Class: Cell wall biogenesis. Proteins placed by automatic annotation (unreviewed entries).

Member: N-acetylglucosaminyldiphosphoundecaprenol N-acetyl-beta-D-mannosaminyltransferase (EC 2.4.1.187). Genes: Halsa_0475 (E4RPR4)
  UDP-N-acetyl-alpha-D-mannosamine + N-acetyl-alpha-D-glucosaminyl-di-trans,octa-cis-undecaprenyl diphosphate = N-acetyl-beta-D-mannosaminyl-(1->4)-N-acetyl-alpha-D-glucosaminyl di-trans,octa-cis-undecaprenyl diphosphate + UDP + H(+) [RHEA:16053]
